Organism: Aestuariibaculum lutulentum L182, genome GCF_032926325.1 (Bacteroidota); 5 of 8 orthologous groups of one pathway present.

- Pgl, 6-phosphogluconolactonase (COG0363; EC 3.1.1.31): R1X58_RS02210 (WP_240571730.1, 642 aa), R1X58_RS05045 (WP_240572264.1, 641 aa), R1X58_RS10755 (WP_240572744.1, 304 aa), R1X58_RS14425 (WP_240575039.1, 643 aa)
- Rpe, Ribulose-5-phosphate 3-epimerase (COG0036; EC 5.1.3.1): R1X58_RS09550 (WP_240574687.1, 220 aa)
- RpiB, Ribose 5-phosphate isomerase B (COG0698; EC 5.3.1.6): R1X58_RS06120 (WP_240572472.1, 144 aa)
- TktA, Transketolase (COG0021; EC 2.2.1.1): R1X58_RS03490 (WP_240571965.1, 680 aa)
- TalB, Transaldolase (COG0176; EC 2.2.1.2): R1X58_RS03485 (WP_240571964.1, 218 aa)
Not found in this genome: Zwf (COG0364), Gnd (COG0362), RpiA (COG0120)

Pathway or system: Pentose phosphate pathway.
